Organism: Thiomicrospira aerophila AL3. Proteins placed by automatic annotation (unreviewed entries).

Sub-pathway: CMP-3-deoxy-D-manno-octulosonate from 3-deoxy-D-manno-octulosonate and CTP
Step 1 of 1: 3-deoxy-manno-octulosonate cytidylyltransferase (EC 2.7.7.38). Genes: kdsB (THIAE_03450, W0DQR3), kdsB (THIAE_00470, W0DU67)
  3-deoxy-alpha-D-manno-oct-2-ulosonate + CTP = CMP-3-deoxy-beta-D-manno-octulosonate + diphosphate [RHEA:23448]

Pathway: CMP-3-deoxy-D-manno-octulosonate biosynthesis (nucleotide-sugar biosynthesis) in Thiomicrospira aerophila AL3.
